Pathway: Biotin metabolism - Pantoea alfalfae
KEGG pathway palf00780
Organism: Pantoea alfalfae (Prokaryotes > Bacteria > Enterobacteria > Pantoea)
Genes are placed on KEGG's reference pathway by orthology. The organism may not use every step.
Class: Metabolism > Metabolism of cofactors and vitamins

Biotin (vitamin H or vitamin B7) is the essential cofactor of biotin-dependent carboxylases, such as pyruvate carboxylase and acetyl-CoA carboxylase. Mammals cannot synthesize biotin, while in bacteria, fungi, and plants it is synthesized from pimelate thioester through different pathways. In E. coli and many organisms, pimelate thioester is derived from malonyl-ACP. The pathway starts with the methylation to malonyl-ACP methyl ester, followed by the fatty acid chain elongation cycle to form pimeloyl-ACP methyl ester, which is then demethylated to form pimeloyl-ACP. Pimeloyl-ACP is converted to biotin through the final four steps in the biotin bicyclic ring assembly, which are conserved among biotin-producing organisms. In B. subtilis, biotin is derived from pimeloyl-ACP formed by oxidative cleavage of long-chain acyl-ACPs. Some bacteria synthesize biotin from pimeloyl-CoA derived from pimelate. Biotin is covalently attached to biotin-dependent carboxylase by biotin protein ligase, also known as holocarboxylase synthase in mammals, to form an active holocarboxylase. After degradation of the biotinylated carboxylase into biocytin, it is further degraded by biotinidase to release free biotin, which is recycled in holocarboxylase synthesis. Biotin is catabolized by beta-oxidation of the valeric acid side chain or oxidation of sulfur in the heterocyclic ring.

## Pimeloyl-ACP biosynthesis, BioC-BioH pathway, malonyl-ACP => pimeloyl-ACP (module M00572, complete in this genome)
1. Malonyl-[acyl-carrier protein] => Malonyl-[acp] methyl ester. S-Adenosyl-L-methionine + Malonyl-[acyl-carrier protein] <=> S-Adenosyl-L-homocysteine + Malonyl-[acp] methyl ester (R09543, EC 2.1.1.197). Catalysed by malonyl-CoA O-methyltransferase: bioC (K6R05_13235).
2. Malonyl-[acp] methyl ester => 3-Ketoglutaryl-[acp] methyl ester. Malonyl-[acp] methyl ester + Malonyl-[acyl-carrier protein] <=> 3-Ketoglutaryl-[acp] methyl ester + CO2 + Acyl-carrier protein (R10115, EC 2.3.1.179, 2.3.1.41). Catalysed by 3-oxoacyl-[acyl-carrier-protein] synthase I: fabB (K6R05_05885); 3-oxoacyl-[acyl-carrier-protein] synthase II: fabF (K6R05_11610), fabF (K6R05_20020).
3. 3-Ketoglutaryl-[acp] methyl ester => 3-Hydroxyglutaryl-[acp] methyl ester. 3-Ketoglutaryl-[acp] methyl ester + NADPH + H+ <=> 3-Hydroxyglutaryl-[acp] methyl ester + NADP+ (R10116, EC 1.1.1.100). Catalysed by 3-oxoacyl-[acyl-carrier protein] reductase: fabG (K6R05_11620), K6R05_16515.
4. 3-Hydroxyglutaryl-[acp] methyl ester => Enoylglutaryl-[acp] methyl ester. 3-Hydroxyglutaryl-[acp] methyl ester <=> Enoylglutaryl-[acp] methyl ester + H2O (R10117, EC 4.2.1.59). Catalysed by 3-hydroxyacyl-[acyl-carrier-protein] dehydratase: fabZ (K6R05_15120).
5. Enoylglutaryl-[acp] methyl ester => Glutaryl-[acp] methyl ester. Enoylglutaryl-[acp] methyl ester + NADPH + H+ <=> Glutaryl-[acp] methyl ester + NADP+ (R10118, EC 1.3.1.10). Catalysed by enoyl-[acyl-carrier protein] reductase I: fabI (K6R05_08970).
6. Glutaryl-[acp] methyl ester => 3-Ketopimeloyl-[acp] methyl ester. Glutaryl-[acp] methyl ester + Malonyl-[acyl-carrier protein] <=> 3-Ketopimeloyl-[acp] methyl ester + CO2 + Acyl-carrier protein (R10119, EC 2.3.1.179, 2.3.1.41). Catalysed by 3-oxoacyl-[acyl-carrier-protein] synthase I: fabB; 3-oxoacyl-[acyl-carrier-protein] synthase II: fabF.
7. 3-Ketopimeloyl-[acp] methyl ester => 3-Hydroxypimeloyl-[acp] methyl ester. 3-Ketopimeloyl-[acp] methyl ester + NADPH + H+ <=> 3-Hydroxypimeloyl-[acp] methyl ester + NADP+ (R10120, EC 1.1.1.100). Catalysed by 3-oxoacyl-[acyl-carrier protein] reductase: fabG, K6R05_16515.
8. 3-Hydroxypimeloyl-[acp] methyl ester => Enoylpimeloyl-[acp] methyl ester. 3-Hydroxypimeloyl-[acp] methyl ester <=> Enoylpimeloyl-[acp] methyl ester + H2O (R10121, EC 4.2.1.59). Catalysed by 3-hydroxyacyl-[acyl-carrier-protein] dehydratase: fabZ.
9. Enoylpimeloyl-[acp] methyl ester => Pimeloyl-[acyl-carrier protein] methyl ester. Enoylpimeloyl-[acp] methyl ester + NADPH + H+ <=> Pimeloyl-[acyl-carrier protein] methyl ester + NADP+ (R10122, EC 1.3.1.10). Catalysed by enoyl-[acyl-carrier protein] reductase I: fabI.
10. Pimeloyl-[acyl-carrier protein] methyl ester => Pimeloyl-[acyl-carrier protein]. Pimeloyl-[acyl-carrier protein] methyl ester + H2O <=> Pimeloyl-[acyl-carrier protein] + Methanol (R09725, EC 3.1.1.85). Catalysed by pimeloyl-[acyl-carrier protein] methyl ester esterase: bioH (K6R05_01780).

## Biotin biosynthesis, pimeloyl-ACP/CoA => biotin (module M00123, complete in this genome)
1. Pimeloyl-[acyl-carrier protein] => 8-Amino-7-oxononanoate. Pimeloyl-[acyl-carrier protein] + L-Alanine <=> 8-Amino-7-oxononanoate + Acyl-carrier protein + CO2 (R10124, EC 2.3.1.47). Catalysed by 8-amino-7-oxononanoate synthase: bioF (K6R05_13240).
2. New starting compound: Pimeloyl-CoA => 8-Amino-7-oxononanoate. Pimeloyl-CoA + L-Alanine <=> 8-Amino-7-oxononanoate + CoA + CO2 (R03210, EC 2.3.1.47). Catalysed by 8-amino-7-oxononanoate synthase: bioF.
3. 8-Amino-7-oxononanoate => 7,8-Diaminononanoate. S-Adenosyl-L-methionine + 8-Amino-7-oxononanoate <=> S-Adenosyl-4-methylthio-2-oxobutanoate + 7,8-Diaminononanoate (R03231, EC 2.6.1.62). Catalysed by adenosylmethionine---8-amino-7-oxononanoate aminotransferase: bioA (K6R05_13250).
4. 7,8-Diaminononanoate => Dethiobiotin. ATP + 7,8-Diaminononanoate + CO2 <=> ADP + Orthophosphate + Dethiobiotin (R03182, EC 6.3.3.3). Catalysed by dethiobiotin synthetase: bioD (K6R05_09375), bioD (K6R05_13230).
5. Dethiobiotin => Biotin. Dethiobiotin + Sulfur donor + 2 S-Adenosyl-L-methionine + 2 e- + 2 H+ <=> Biotin + 2 L-Methionine + 2 5'-Deoxyadenosine (R01078, EC 2.8.1.6). Catalysed by biotin synthase: bioB (K6R05_13245).

## Further reactions
* 8-Amino-7-(carboxyamino)nonanoate => Dethiobiotin. 8-Amino-7-(carboxyamino)nonanoate + ATP <=> Dethiobiotin + ADP + Orthophosphate (R12934, EC 6.3.3.3). Catalysed by dethiobiotin synthetase: bioD.
* Biotin => Biotinyl-5'-AMP. ATP + Biotin <=> Diphosphate + Biotinyl-5'-AMP (R01074, EC 6.3.4.15). Catalysed by BirA family transcriptional regulator, biotin operon repressor / biotin---[acetyl-CoA-carboxylase] ligase: birA (K6R05_17675).
* Biotinyl-5'-AMP => Holo-[carboxylase]. Biotinyl-5'-AMP + Apo-[carboxylase] <=> AMP + Holo-[carboxylase] (R05145, EC 6.3.4.15). Catalysed by BirA family transcriptional regulator, biotin operon repressor / biotin---[acetyl-CoA-carboxylase] ligase: birA.
* Biotin sulfoxide => Biotin. Biotin sulfoxide + NADPH + H+ <=> Biotin + NADP+ + H2O (R10127, EC 1.-.-.-). Catalysed by biotin/methionine sulfoxide reductase: K6R05_07045, K6R05_16440, K6R05_21325.

## Modules complete in this genome
* Biotin biosynthesis, pimeloyl-ACP/CoA => biotin (M00123)
* Pimeloyl-ACP biosynthesis, BioC-BioH pathway, malonyl-ACP => pimeloyl-ACP (M00572)
